# Starch and sucrose metabolism - Cycloclasticus sp. P1
KEGG pathway cyq00500
Organism: Cycloclasticus sp. P1 (Prokaryotes > Bacteria > other Gammaproteobacteria > Cycloclasticus)
Genes are placed on KEGG's reference pathway by orthology. The organism may not use every step.
Class: Metabolism > Carbohydrate metabolism

Reactions
  D-Glucose 1-phosphate => UDP-glucose. UTP + D-Glucose 1-phosphate <=> Diphosphate + UDP-glucose (R00289, EC 2.7.7.9). Catalysed by UTP--glucose-1-phosphate uridylyltransferase: galU (Q91_1973).
  D-Glucose 1-phosphate <=> D-Glucose 6-phosphate (R08639, EC 5.4.2.2). Catalysed by phosphomannomutase / phosphoglucomutase: Q91_1911.
  D-Glucose 6-phosphate <=> D-Fructose 6-phosphate (R00771, EC 5.3.1.9). Catalysed by glucose-6-phosphate isomerase: pgi (Q91_1972).
